XMP biosynthesis via de novo pathway in Spirosoma endbachense

Class: Purine metabolism. Proteins placed by automatic annotation (unreviewed entries).

Sub-pathway: XMP from IMP
Step 1 of 1: IMP dehydrogenase (EC 1.1.1.205). Genes: guaB (GJR95_03270, A0A6P1VQX3)
  IMP + NAD(+) + H2O = XMP + NADH + H(+) [RHEA:11708]
